# Polyketide sugar unit biosynthesis - Allosaccharopolyspora coralli
KEGG pathway sace00523
Organism: Allosaccharopolyspora coralli (Prokaryotes > Bacteria > Actinomycetota > Allosaccharopolyspora)
Genes are placed on KEGG's reference pathway by orthology. The organism may not use every step.
Class: Metabolism > Metabolism of terpenoids and polyketides

## dTDP-L-Rha biosynthesis, Glc-1P => dTDP-L-Rha (module M00793, partly present)
1) D-Glucose 1-phosphate => dTDP-glucose. dTTP + D-Glucose 1-phosphate <=> Diphosphate + dTDP-glucose (R02328, EC 2.7.7.24). Catalysed by glucose-1-phosphate thymidylyltransferase: rfbA (GIY23_20700).
2) dTDP-glucose => dTDP-4-oxo-6-deoxy-D-glucose. dTDP-glucose <=> dTDP-4-oxo-6-deoxy-D-glucose + H2O (R06513, EC 4.2.1.46). Catalysed by dTDP-glucose 4,6-dehydratase: rfbB (GIY23_18900).
3) dTDP-4-oxo-6-deoxy-D-glucose => dTDP-4-dehydro-beta-L-rhamnose. Reaction R06514. No gene is listed for this step.
4) dTDP-4-dehydro-beta-L-rhamnose => dTDP-L-rhamnose. dTDP-L-rhamnose + NADP+ <=> dTDP-4-dehydro-beta-L-rhamnose + NADPH + H+ (R02777, EC 1.1.1.133). Catalysed by dTDP-4-dehydrorhamnose reductase: rfbD (GIY23_18895).

## Further reactions
  dTDP-3-methyl-4-oxo-2,6-dideoxy-D-glucose <=> dTDP-3-methyl-4-oxo-2,6-dideoxy-L-allose (R08934, EC 5.1.3.-). Catalysed by 5-epimerase: GIY23_18560.
  dTDP-4-oxo-2,6-dideoxy-D-allose <=> dTDP-4-oxo-2,6-dideoxy-L-mannose (R06433, EC 5.1.3.-). Catalysed by 5-epimerase: GIY23_18560.
  dTDP-3-N,N-dimethylamino-2,3,6-trideoxy-4-keto-D-glucose <=> dTDP-3-N,N-dimethylamino-4-oxo-2,3,6-trideoxy-L-allose (R11046, EC 5.1.3.-). Catalysed by 5-epimerase: GIY23_18560.
  dTDP-6-deoxy-beta-L-talose <=> dTDP-L-rhamnose (R10279, EC 5.1.3.25). Catalysed by dTDP-L-rhamnose 4-epimerase: GIY23_14020.

## Compounds on the reference map, across all species
D-Glucose 1-phosphate; dTDP-4-dehydro-beta-L-rhamnose; dTDP-glucose; dTDP-6-deoxy-beta-L-talose; dTDP-L-rhamnose; dTDP-4-amino-4,6-dideoxy-D-glucose; dTDP-D-glucuronate; dTDP-3,4-dioxo-2,6-dideoxy-D-glucose; dTDP-D-fucose; dTDP-4-dimethylamino-4,6-dideoxy-5-C-methyl-D-allose; dTDP-4-oxo-5-C-methyl-L-rhamnose; dTDP-4-amino-4,6-dideoxy-5-C-methyl-D-allose; dTDP-4-oxo-6-deoxy-D-glucose; dTDP-3-oxo-6-deoxy-D-glucose; dTDP-3-oxo-4,6-dideoxy-D-glucose; dTDP-3-amino-3,4,6-trideoxy-D-glucose; dTDP-D-desosamine; dTDP-6-deoxy-D-allose; dTDP-3-methyl-4-oxo-2,6-dideoxy-L-allose; dTDP-L-mycarose; Maltol; dTDP-L-megosamine; dTDP-L-olivose; dTDP-L-oleandrose; dTDP-4-oxo-2,6-dideoxy-D-glucose; dTDP-3-amino-3,6-dideoxy-D-glucose; dTDP-4-oxo-6-deoxy-D-allose; dTDP-4-oxo-2,6-dideoxy-L-mannose; dTDP-4-oxo-2,6-dideoxy-D-allose; dTDP-D-mycaminose; dTDP-3-amino-2,3,6-trideoxy-4-keto-D-glucose; dTDP-5-dimethyl-L-lyxose; dTDP-3-oxo-2,6-dideoxy-D-glucose; dTDP-2,6-dideoxy-D-kanosamine; dTDP-D-angolosamine; dTDP-4-oxo-2,3,6-trideoxy-D-glucose; dTDP-4-amino-2,3,4,6-tetradeoxy-D-glucose; dTDP-D-forosamine; dTDP-3-methyl-4-oxo-2,6-dideoxy-D-glucose; dTDP-3-amino-3,6-dideoxy-alpha-D-galactopyranose; dTDP-3-dimethylamino-3,6-dideoxy-alpha-D-galactopyranose; dTDP-3-dehydro-6-deoxy-alpha-D-galactopyranose; dTDP-3-acetamido-3,6-dideoxy-alpha-D-galactopyranose; dTDP-alpha-D-fucofuranose; dTDP-3-O-methyl-4-oxo-2,6-dideoxy-L-mannose; dTDP-3-N,N-dimethylamino-2,3,6-trideoxy-4-keto-D-glucose; dTDP-3-N,N-dimethylamino-4-oxo-2,3,6-trideoxy-L-allose; dTDP-4-hydroxyamino-4,6-dideoxy-alpha-D-glucose; dTDP-4-deoxy-4-thio-alpha-D-digitoxose; dTDP-3-O-methyl-beta-L-rhamnose; dTDP-4-oxo-alpha-D-xylose; dTDP-4-oxo-2-deoxy-alpha-D-pentos-2-ene; dTDP-4-oxo-2-deoxy-beta-L-xylose; dTDP-4-amino-2,4-dideoxy-beta-L-xylose; dTDP-4-methylamino-2,4-dideoxy-beta-L-xylose; dTDP-4-ethylamino-3-O-methyl-2,4-dideoxy-L-threo-pentopyranose; dTDP-3-methyl-4-oxo-alpha-D-ribopyranose; dTDP-madurosamine

## Related pathways
  Novobiocin biosynthesis; Amino sugar and nucleotide sugar metabolism; Streptomycin biosynthesis
